MapMan bin: Vesicle trafficking > post-Golgi trafficking > vesicle tethering > TRAPP-II complex-specific components
Species: Elaeis guineensis
Database: MapMan bin assignment (PLAZA 5.0)
Identifier: 22.3.4.6
Parent bin: Vesicle trafficking > post-Golgi trafficking > vesicle tethering
Child terms with annotated genes: Vesicle trafficking > post-Golgi trafficking > vesicle tethering > TRAPP-II complex-specific components > component TRS120/VAN4 (1); Vesicle trafficking > post-Golgi trafficking > vesicle tethering > TRAPP-II complex-specific components > component TRS130/CLUB (1); Vesicle trafficking > post-Golgi trafficking > vesicle tethering > TRAPP-II complex-specific components > component TRAPPC2L (2); Vesicle trafficking > post-Golgi trafficking > vesicle tethering > TRAPP-II complex-specific components > component TRAPPC13 (1); Vesicle trafficking > post-Golgi trafficking > vesicle tethering > TRAPP-II complex-specific components > plant-specific component TRIPP (2)

Vesicle trafficking > post-Golgi trafficking > vesicle tethering > TRAPP-II complex-specific components > component TRS120/VAN4 (1):
- p5.00_sc00044_p0088

Vesicle trafficking > post-Golgi trafficking > vesicle tethering > TRAPP-II complex-specific components > component TRS130/CLUB (1):
p5.00_sc00025_p0048

Vesicle trafficking > post-Golgi trafficking > vesicle tethering > TRAPP-II complex-specific components > component TRAPPC2L (2):
p5.00_sc00013_p0193, p5.00_sc00014_p0098

Vesicle trafficking > post-Golgi trafficking > vesicle tethering > TRAPP-II complex-specific components > component TRAPPC13 (1):
- p5.00_sc00153_p0002

Vesicle trafficking > post-Golgi trafficking > vesicle tethering > TRAPP-II complex-specific components > plant-specific component TRIPP (2):
p5.00_sc00041_p0006, p5.00_sc00004_p0432
